Protoheme biosynthesis in Cytophaga hutchinsonii ATCC 33406

Class: Porphyrin-containing compound metabolism. Proteins placed by automatic annotation (unreviewed entries).

Sub-pathway: protoheme from protoporphyrin-IX
Step 1 of 1: protoporphyrin ferrochelatase (EC 4.98.1.1); coproporphyrin ferrochelatase (EC 4.99.1.9). Genes: hemH (CHU_3490, A0A6N4SW81)
  heme b + 2 H(+) = protoporphyrin IX + Fe(2+) [RHEA:22584]
  Fe-coproporphyrin III + 2 H(+) = coproporphyrin III + Fe(2+) [RHEA:49572]

Not placed at a step:
Member: coproporphyrinogen III oxidase (coproporphyrin-forming) (EC 1.3.3.15). Genes: CHU_1574 (A0A6N4SR35)
  coproporphyrinogen III + 3 O2 = coproporphyrin III + 3 H2O2 [RHEA:43436]
